# Chromatin organisation > post-translational histone modification > histone lysine methylation > JmjC group histone demethylase activities > histone demethylase (KDM5)

Organism: Brachypodium distachyon
Source: MapMan bin assignment (PLAZA 5.0)

Genes assigned to this bin (1):
- LOC100829070 (lysine-specific demethylase 5C)

Identifier: 12.3.3.8.2
Parent bin: Chromatin organisation > post-translational histone modification > histone lysine methylation > JmjC group histone demethylase activities
